One subsystem of AGORA2 Paeniclostridium sordellii SSCC26591, a genome-scale metabolic model of Paeniclostridium sordellii SSCC26591, version 2.01: 5 reactions and 7 genes.
Reactions are grouped by the subsystem they have in other AGORA2 strains.

- L-alanine + H+ + Pimeloyl-CoA <-> 8-Amino-7-oxononanoate + CO2 + CoA in the cytoplasm. 8-amino-7-oxononanoate synthase (EC 2.3.1.47), encoded by Paeniclostridium_sordellii_SSCC26591__.RAST.CDS.3287. MetaNetX MNXR733.
- 8-Amino-7-oxononanoate + S-Adenosyl-L-methionine <-> S-Adenosyl-4-methylthio-2-oxobutanoate + 7,8-Diaminononanoate in the cytoplasm. adenosylmethionine-8-amino-7-oxononanoate transaminase (EC 2.6.1.62), encoded by Paeniclostridium_sordellii_SSCC26591__.RAST.CDS.1048. MetaNetX MNXR700.
- ATP + CO2 + 7,8-Diaminononanoate -> ADP + Dethiobiotin + 3 H+ + phosphate in the cytoplasm. dethiobiotin synthase (EC 6.3.3.3), encoded by Paeniclostridium_sordellii_SSCC26591__.RAST.CDS.1047. MetaNetX MNXR1455.
- S-Adenosyl-L-methionine + Dethiobiotin + Sulfur -> Biotin + 5-Deoxyadenosine + H+ + L-methionine in the cytoplasm. Biotin synthase (EC 2.8.1.6), encoded by Paeniclostridium_sordellii_SSCC26591__.RAST.CDS.1046. MetaNetX MNXR81823.
- Holocarboxylase (biotin covalent bound to Lys residue of apoC) + ATP + Bicarbonate -> ADP + Carboxybiotin-carboxyl-carrier protein + H+ + phosphate in the cytoplasm. biotin-carboxyl-carrier-protein:carbon-dioxide ligase (ADP-forming), encoded by unknown gene and Paeniclostridium_sordellii_SSCC26591__.RAST.CDS.1469 and Paeniclostridium_sordellii_SSCC26591__.RAST.CDS.1468 and Paeniclostridium_sordellii_SSCC26591__.RAST.CDS.3445.

Genes: Paeniclostridium_sordellii_SSCC26591__.RAST.CDS.1048, Paeniclostridium_sordellii_SSCC26591__.RAST.CDS.3287, Paeniclostridium_sordellii_SSCC26591__.RAST.CDS.1469, Paeniclostridium_sordellii_SSCC26591__.RAST.CDS.1468, Paeniclostridium_sordellii_SSCC26591__.RAST.CDS.3445, Paeniclostridium_sordellii_SSCC26591__.RAST.CDS.1046, Paeniclostridium_sordellii_SSCC26591__.RAST.CDS.1047

Subsystem: Biotin metabolism